# Histidine metabolism - Pseudaeromonas aegiceratis
KEGG pathway pagi00340
Organism: Pseudaeromonas aegiceratis (Prokaryotes > Bacteria > other Gammaproteobacteria > Pseudaeromonas)
Derived from the reference map by orthology, which does not show that the pathway is active here.
Class: Metabolism > Amino acid metabolism

## Histidine biosynthesis, PRPP => histidine (module M00026, complete in this genome)
(1) 5-Phospho-alpha-D-ribose 1-diphosphate <=> 1-(5-Phospho-D-ribosyl)-ATP. 1-(5-Phospho-D-ribosyl)-ATP + Diphosphate <=> ATP + 5-Phospho-alpha-D-ribose 1-diphosphate (R01071, EC 2.4.2.17). Catalysed by ATP phosphoribosyltransferase: hisG (ABHF91_08875).
(2) 1-(5-Phospho-D-ribosyl)-ATP => Phosphoribosyl-AMP. 1-(5-Phospho-D-ribosyl)-ATP + H2O <=> Phosphoribosyl-AMP + Diphosphate (R04035, EC 3.6.1.31). Catalysed by phosphoribosyl-AMP cyclohydrolase / phosphoribosyl-ATP pyrophosphohydrolase: hisIE (ABHF91_08910).
(3) Phosphoribosyl-AMP => 5-(5-Phospho-D-ribosylaminoformimino)-1-(5-phosphoribosyl)-imidazole-4-carboxamide. Phosphoribosyl-AMP + H2O <=> 5-(5-Phospho-D-ribosylaminoformimino)-1-(5-phosphoribosyl)-imidazole-4-carboxamide (R04037, EC 3.5.4.19). Catalysed by phosphoribosyl-AMP cyclohydrolase / phosphoribosyl-ATP pyrophosphohydrolase: hisIE.
(4) 5-(5-Phospho-D-ribosylaminoformimino)-1-(5-phosphoribosyl)-imidazole-4-carboxamide <=> N-(5'-Phospho-D-1'-ribulosylformimino)-5-amino-1-(5''-phospho-D-ribosyl)-4-imidazolecarboxamide (R04640, EC 5.3.1.16). Catalysed by phosphoribosylformimino-5-aminoimidazole carboxamide ribotide isomerase: hisA (ABHF91_08900).
(5) N-(5'-Phospho-D-1'-ribulosylformimino)-5-amino-1-(5''-phospho-D-ribosyl)-4-imidazolecarboxamide => D-erythro-1-(Imidazol-4-yl)glycerol 3-phosphate. N-(5'-Phospho-D-1'-ribulosylformimino)-5-amino-1-(5''-phospho-D-ribosyl)-4-imidazolecarboxamide + L-Glutamine <=> D-erythro-1-(Imidazol-4-yl)glycerol 3-phosphate + 1-(5'-Phosphoribosyl)-5-amino-4-imidazolecarboxamide + L-Glutamate (R04558, EC 4.3.2.10). Catalysed by imidazole glycerol-phosphate synthase subunit HisF: hisF (ABHF91_08905); imidazole glycerol-phosphate synthase subunit HisH: hisH (ABHF91_08895).
(6) D-erythro-1-(Imidazol-4-yl)glycerol 3-phosphate => 3-(Imidazol-4-yl)-2-oxopropyl phosphate. D-erythro-1-(Imidazol-4-yl)glycerol 3-phosphate <=> 3-(Imidazol-4-yl)-2-oxopropyl phosphate + H2O (R03457, EC 4.2.1.19). Catalysed by imidazoleglycerol-phosphate dehydratase / histidinol-phosphatase: hisB (ABHF91_08890).
(7) 3-(Imidazol-4-yl)-2-oxopropyl phosphate <=> L-Histidinol phosphate. L-Histidinol phosphate + 2-Oxoglutarate <=> 3-(Imidazol-4-yl)-2-oxopropyl phosphate + L-Glutamate (R03243, EC 2.6.1.9). Catalysed by histidinol-phosphate aminotransferase: hisC (ABHF91_06505), hisC (ABHF91_08885).
(8) L-Histidinol phosphate => L-Histidinol. L-Histidinol phosphate + H2O <=> L-Histidinol + Orthophosphate (R03013, EC 3.1.3.15). Catalysed by imidazoleglycerol-phosphate dehydratase / histidinol-phosphatase: hisB.
(9) L-Histidinol => L-Histidinal. L-Histidinol + NAD+ <=> L-Histidinal + NADH + H+ (R03012, EC 1.1.1.23). Catalysed by histidinol dehydrogenase: hisD (ABHF91_08880).
(10) L-Histidinal => L-Histidine. L-Histidinal + H2O + NAD+ <=> L-Histidine + NADH + H+ (R01163, EC 1.1.1.23). Catalysed by histidinol dehydrogenase: hisD.

## Modules complete in this genome
* Histidine biosynthesis, PRPP => histidine (M00026)
